L-tryptophan biosynthesis in Jeotgalibacillus salarius

Class: Amino-acid biosynthesis. Proteins placed by automatic annotation (unreviewed entries).

Sub-pathway: L-tryptophan from chorismate
Step 1 of 5: anthranilate synthase (EC 4.1.3.27). Genes: trpE (E2626_04030, A0A4Y8LPX1)
  chorismate + L-glutamine = anthranilate + pyruvate + L-glutamate + H(+) [RHEA:21732]
Step 2 of 5: anthranilate phosphoribosyltransferase (EC 2.4.2.18). Genes: trpD (E2626_04020, A0A4Y8LK70)
  N-(5-phospho-beta-D-ribosyl)anthranilate + diphosphate = 5-phospho-alpha-D-ribose 1-diphosphate + anthranilate [RHEA:11768]
Step 3 of 5: phosphoribosylanthranilate isomerase (EC 5.3.1.24). Genes: trpF (E2626_04010, A0A4Y8LLX9)
  N-(5-phospho-beta-D-ribosyl)anthranilate = 1-(2-carboxyphenylamino)-1-deoxy-D-ribulose 5-phosphate [RHEA:21540]
Step 4 of 5: indole-3-glycerol-phosphate synthase (EC 4.1.1.48). Genes: trpC (E2626_04015, A0A4Y8LIY0)
  1-(2-carboxyphenylamino)-1-deoxy-D-ribulose 5-phosphate + H(+) = (1S,2R)-1-C-(indol-3-yl)glycerol 3-phosphate + CO2 + H2O [RHEA:23476]
Step 5 of 5: tryptophan synthase (EC 4.2.1.20). Genes: trpB (E2626_04005, A0A4Y8LK77), trpA (E2626_04000, A0A4Y8LNG4)
  (1S,2R)-1-C-(indol-3-yl)glycerol 3-phosphate + L-serine = D-glyceraldehyde 3-phosphate + L-tryptophan + H2O [RHEA:10532]
